A KEGG organism pathway
Organism: Weissella viridescens (Prokaryotes > Bacteria > Bacilli > Weissella)
The steps and any description are KEGG's general ones. This genome's genes are matched to them by orthology.

## Reaction sequence 1
(1) Acetyl-CoA <=> Acetyl phosphate. Acetyl-CoA + Orthophosphate <=> CoA + Acetyl phosphate (R00230, EC 2.3.1.8). Catalysed by phosphate acetyltransferase: pta (IE337_06380).
(2) Acetyl phosphate <=> Acetate. ATP + Acetate <=> ADP + Acetyl phosphate (R00315, EC 2.7.2.1). Catalysed by acetate kinase: IE337_05100.

The pathway described above: Taurine and hypotaurine metabolism - Weissella viridescens
KEGG pathway wvr00430
Class: Metabolism > Metabolism of other amino acids

## Modules complete in this genome
Phosphate acetyltransferase-acetate kinase pathway, acetyl-CoA => acetate (M00579)
